Organism: Arabidopsis thaliana
Source: MapMan bin assignment (PLAZA 5.0)

Genes assigned to this bin (1):
- AT2G38740 (Haloacid dehalogenase-like hydrolase (HAD) superfamily protein)

MapMan bin: Carbohydrate metabolism > mannose metabolism > phosphosugar phosphatase
Identifier: 3.6.4
Parent bin: Carbohydrate metabolism > mannose metabolism
